A KEGG organism pathway
Organism: Sphingomonas lacunae (Prokaryotes > Bacteria > Alphaproteobacteria > Sphingomonas)
Derived from the reference map by orthology, which does not show that the pathway is active here.

Genes:
  rpoD (GV829_10345): RNA polymerase sigma factor RpoD [K03086]
  GV829_02915: sigma-54-dependent Fis family transcriptional regulator [K10941]
  rpoN (GV829_05055): RNA polymerase factor sigma-54 [K03092]
  GV829_08090: sigma-70 family RNA polymerase sigma factor [K02405]

This pathway is Flagellar assembly - Sphingomonas lacunae.
KEGG pathway slan02040
Class: Cellular Processes > Cell motility
